Proteasomal Pup-dependent pathway in Couchioplanes caeruleus subsp. caeruleus

Class: Protein degradation. Proteins placed by automatic annotation (unreviewed entries).

Other members. Genes: prcA (BG844_19775, A0A1K0FIE2), prcB (BG844_19780, A0A1K0FIF1), pafA (BG844_19765, A0A1K0FIP1), pup (BG844_19785, A0A1K0G5Q1)
